Organism: Vanilla planifolia
Source: MapMan bin assignment (PLAZA 5.0)

Genes assigned to this bin (1):
- HPP92_014547

MapMan bin: RNA processing > RNA modification > pseudouridylation > tRNA pseudouridine synthase (Pus10)
Identifier: 16.5.3.5
Parent bin: RNA processing > RNA modification > pseudouridylation
